Pathway: Alanine, aspartate and glutamate metabolism - Maribacter hydrothermalis
KEGG pathway mart00250
Organism: Maribacter hydrothermalis (Prokaryotes > Bacteria > Bacteroidota > Maribacter)
Derived from the reference map by orthology, which does not show that the pathway is active here.
Class: Metabolism > Amino acid metabolism

Reactions:
* Succinate semialdehyde => Succinate. Succinate semialdehyde + NAD+ + H2O <=> Succinate + NADH + H+ (R00713, EC 1.2.1.16). Catalysed by succinate-semialdehyde dehydrogenase / glutarate-semialdehyde dehydrogenase: BTR34_07970, BTR34_17595.
* Succinate semialdehyde => Succinate. Succinate semialdehyde + NADP+ + H2O <=> Succinate + NADPH + H+ (R00714, EC 1.2.1.16, 1.2.1.79). Catalysed by succinate-semialdehyde dehydrogenase / glutarate-semialdehyde dehydrogenase: BTR34_07970, BTR34_17595.
* L-Glutamate <=> Ammonia + 2-Oxoglutarate. L-Glutamate + NAD+ + H2O <=> 2-Oxoglutarate + Ammonia + NADH + H+ (R00243, EC 1.4.1.3). Catalysed by glutamate dehydrogenase (NAD(P)+): BTR34_13985.
* L-Glutamate <=> Ammonia + 2-Oxoglutarate. L-Glutamate + NADP+ + H2O <=> 2-Oxoglutarate + Ammonia + NADPH + H+ (R00248, EC 1.4.1.13, 1.4.1.3, 1.4.1.4). Catalysed by glutamate dehydrogenase (NAD(P)+): BTR34_13985; glutamate dehydrogenase (NADP+): BTR34_07230; glutamate synthase (NADPH) large chain: BTR34_04720; glutamate synthase (NADPH) small chain: gltD (BTR34_04725).
* L-Glutamine + 2-Oxoglutarate => L-Glutamate. 2 L-Glutamate + NADP+ <=> L-Glutamine + 2-Oxoglutarate + NADPH + H+ (R00114, EC 1.4.1.13). Catalysed by glutamate synthase (NADPH) large chain: BTR34_04720; glutamate synthase (NADPH) small chain: gltD.
* L-Glutamate => L-Glutamine. ATP + L-Glutamate + Ammonia <=> ADP + Orthophosphate + L-Glutamine (R00253, EC 6.3.1.2). Catalysed by glutamine synthetase: BTR34_13010, BTR34_13015.
* L-Glutamine => Ammonia + L-Glutamate. L-Glutamine + H2O <=> L-Glutamate + Ammonia (R00256, EC 3.5.1.2, 6.3.5.5). Catalysed by glutaminase: BTR34_02490; carbamoyl-phosphate synthase large subunit: BTR34_00380; carbamoyl-phosphate synthase small subunit: BTR34_11815.
* L-Glutamine => Carbamoyl phosphate. 2 ATP + L-Glutamine + HCO3- + H2O <=> 2 ADP + Orthophosphate + L-Glutamate + Carbamoyl phosphate (R00575, EC 6.3.5.5). Catalysed by carbamoyl-phosphate synthase large subunit: BTR34_00380; carbamoyl-phosphate synthase small subunit: BTR34_11815.
* 2-Oxoglutaramate => 2-Oxoglutarate. 2-Oxoglutaramate + H2O <=> 2-Oxoglutarate + Ammonia (R00269, EC 3.5.1.3). Catalysed by omega-amidase: BTR34_07100.
* L-Glutamine => D-Glucosamine 6-phosphate. L-Glutamine + D-Fructose 6-phosphate <=> L-Glutamate + D-Glucosamine 6-phosphate (R00768, EC 2.6.1.16). Catalysed by glutamine---fructose-6-phosphate transaminase (isomerizing): BTR34_07020.
* L-Glutamine => 5-Phosphoribosylamine. 5-Phosphoribosylamine + Diphosphate + L-Glutamate <=> L-Glutamine + 5-Phospho-alpha-D-ribose 1-diphosphate + H2O (R01072, EC 2.4.2.14). Catalysed by amidophosphoribosyltransferase: BTR34_07620.
* (S)-1-Pyrroline-5-carboxylate <=> L-Glutamate. (S)-1-Pyrroline-5-carboxylate + NAD+ + 2 H2O <=> L-Glutamate + NADH + H+ (R00707, EC 1.2.1.88). Catalysed by 1-pyrroline-5-carboxylate dehydrogenase: BTR34_03915.
* (S)-1-Pyrroline-5-carboxylate <=> L-Glutamate. (S)-1-Pyrroline-5-carboxylate + NADP+ + 2 H2O <=> L-Glutamate + NADPH + H+ (R00708, EC 1.2.1.88). Catalysed by 1-pyrroline-5-carboxylate dehydrogenase: BTR34_03915.
* Pyruvate => L-Alanine. L-Alanine + NAD+ + H2O <=> Pyruvate + Ammonia + NADH + H+ (R00396, EC 1.4.1.1). Catalysed by alanine dehydrogenase: BTR34_06655, BTR34_16855.
* 2-Oxosuccinamate => Oxaloacetate. 2-Oxosuccinamate + H2O <=> Oxaloacetate + Ammonia (R00348, EC 3.5.1.3). Catalysed by omega-amidase: BTR34_07100.
* L-Aspartate <=> Oxaloacetate. L-Aspartate + 2-Oxoglutarate <=> Oxaloacetate + L-Glutamate (R00355, EC 2.6.1.1). Catalysed by aspartate aminotransferase: BTR34_03635, BTR34_03935.
* L-Asparagine => L-Aspartate. L-Asparagine + H2O <=> L-Aspartate + Ammonia (R00485, EC 3.5.1.1). Catalysed by L-asparaginase: BTR34_01855, BTR34_10845.
* L-Aspartate <=> D-Aspartate (R00491, EC 5.1.1.13). Catalysed by aspartate racemase: BTR34_16970.
* L-Aspartate <=> L-Asparagine. ATP + L-Aspartate + L-Glutamine + H2O <=> AMP + Diphosphate + L-Asparagine + L-Glutamate (R00578, EC 6.3.5.4). Catalysed by asparagine synthase (glutamine-hydrolysing): asnB (BTR34_12510).
* L-Aspartate => N6-(1,2-Dicarboxyethyl)-AMP. GTP + IMP + L-Aspartate <=> GDP + Orthophosphate + N6-(1,2-Dicarboxyethyl)-AMP (R01135, EC 6.3.4.4). Catalysed by adenylosuccinate synthase: BTR34_14330.
* N6-(1,2-Dicarboxyethyl)-AMP => Fumarate. N6-(1,2-Dicarboxyethyl)-AMP <=> Fumarate + AMP (R01083, EC 4.3.2.2). Catalysed by adenylosuccinate lyase: BTR34_00255.
* L-Aspartate => N-Carbamoyl-L-aspartate. Carbamoyl phosphate + L-Aspartate <=> Orthophosphate + N-Carbamoyl-L-aspartate (R01397, EC 2.1.3.2). Catalysed by aspartate carbamoyltransferase catalytic subunit: BTR34_02645.
* L-Aspartate => N-(L-Arginino)succinate. ATP + L-Citrulline + L-Aspartate <=> AMP + Diphosphate + N-(L-Arginino)succinate (R01954, EC 6.3.4.5). Catalysed by argininosuccinate synthase: BTR34_06170.
* N-(L-Arginino)succinate => Fumarate. N-(L-Arginino)succinate <=> Fumarate + L-Arginine (R01086, EC 4.3.2.1). Catalysed by argininosuccinate lyase: BTR34_06220.
